Organism: Lachnellula subtilissima. Proteins placed by automatic annotation (unreviewed entries).

Sub-pathway: D-glyceraldehyde 3-phosphate and glycerone phosphate from D-glucose
Step 1 of 4: hexokinase (EC 2.7.1.1). Genes: hxkA_1 (LSUB1_G005605, A0A8H8RL09)
  a D-hexose + ATP = a D-hexose 6-phosphate + ADP + H(+) [RHEA:22740]
  D-fructose + ATP = D-fructose 6-phosphate + ADP + H(+) [RHEA:16125]
Step 2 of 4: glucose-6-phosphate isomerase (EC 5.3.1.9). Genes: pgiA (LSUB1_G000606, A0A8H8S1A4)
  alpha-D-glucose 6-phosphate = beta-D-fructose 6-phosphate [RHEA:11816]
Step 3 of 4: 6-phosphofructokinase (EC 2.7.1.11). Genes: pfkA (LSUB1_G006107, A0A8H8RFZ8)
  beta-D-fructose 6-phosphate + ATP = beta-D-fructose 1,6-bisphosphate + ADP + H(+) [RHEA:16109]
Step 4 of 4: fructose-bisphosphate aldolase (EC 4.1.2.13). Genes: LSUB1_G004648 (A0A8H8RKM8), FBA1 (LSUB1_G005207, A0A8H8UA45)
  beta-D-fructose 1,6-bisphosphate = D-glyceraldehyde 3-phosphate + dihydroxyacetone phosphate [RHEA:14729]

Sub-pathway: D-glyceraldehyde 3-phosphate from glycerone phosphate
Step 1 of 1: triose-phosphate isomerase (EC 5.3.1.1). Genes: TPI1 (LSUB1_G003515, A0A8H8RQB8)
  D-glyceraldehyde 3-phosphate = dihydroxyacetone phosphate [RHEA:18585]

Sub-pathway: pyruvate from D-glyceraldehyde 3-phosphate
Step 3 of 5: phosphoglycerate mutase (2,3-diphosphoglycerate-dependent) (EC 5.4.2.11); phosphoglycerate mutase (2,3-diphosphoglycerate-independent) (EC 5.4.2.12). Genes: ipgm-1 (LSUB1_G000295, A0A8H8S0F1)
  (2R)-2-phosphoglycerate = (2R)-3-phosphoglycerate [RHEA:15901]
Step 4 of 5: phosphopyruvate hydratase (EC 4.2.1.11). Genes: enoA (LSUB1_G005019, A0A8H8RG20)
  (2R)-2-phosphoglycerate = phosphoenolpyruvate + H2O [RHEA:10164]
Step 5 of 5: pyruvate kinase (EC 2.7.1.40). Genes: ace-8 (LSUB1_G008203, A0A8H8RBJ3)
  pyruvate + ATP = phosphoenolpyruvate + ADP + H(+) [RHEA:18157]

Not placed at a step:
Other members. Genes: hxkA_0 (LSUB1_G006160, A0A8H8RGH0), hxkA_2 (LSUB1_G005106, A0A8H8RJD0), glkA (LSUB1_G006386, A0A8H8U8K2)

Pathway: glycolysis (carbohydrate degradation) in Lachnellula subtilissima.
